A KEGG organism pathway
Organism: Paenibacillus barcinonensis (Prokaryotes > Bacteria > Bacilli > Paenibacillus)
Genes are placed on KEGG's reference pathway by orthology. The organism may not use every step.

Reaction sequence 1 (genes listed for only part of it):
Step 1: Acetyl-CoA + Oxaloacetate <=> Citrate. Citrate + CoA <=> Acetyl-CoA + H2O + Oxaloacetate (R00351, EC 2.3.3.1, 2.3.3.5). Catalysed by citrate synthase: citZ (HUB98_26610).
Step 2: Citrate <=> cis-Aconitate. Citrate <=> cis-Aconitate + H2O (R01325, EC 4.2.1.3). Catalysed by aconitate hydratase: acnA (HUB98_20630).
Step 3: cis-Aconitate <=> Isocitrate. Isocitrate <=> cis-Aconitate + H2O (R01900, EC 4.2.1.3). Catalysed by aconitate hydratase: acnA.
Step 4: Isocitrate => Glyoxylate. Reaction R00479. No gene is listed for this step.
Step 5: Acetyl-CoA + Glyoxylate => (S)-Malate. Reaction R00472 or R00473 then R10612. No gene is listed for this step.
Step 6: (S)-Malate <=> Oxaloacetate. (S)-Malate + NAD+ <=> Oxaloacetate + NADH + H+ (R00342, EC 1.1.1.37). Catalysed by malate dehydrogenase: mdh (HUB98_26620).

Further reactions:
  2-Phosphoglycolate => Glycolate. 2-Phosphoglycolate + H2O <=> Glycolate + Orthophosphate (R01334, EC 3.1.3.18). Catalysed by phosphoglycolate phosphatase: HUB98_25850, HUB98_10450, HUB98_16205.
  Hydrogen peroxide => Oxygen. 2 Hydrogen peroxide <=> Oxygen + 2 H2O (R00009, EC 1.11.1.6). Catalysed by catalase: HUB98_14955.
  Glycine => L-Serine. 5,10-Methylenetetrahydrofolate + Glycine + H2O <=> Tetrahydrofolate + L-Serine (R00945, EC 2.1.2.1). Catalysed by glycine hydroxymethyltransferase: HUB98_14425.
  Glycine => Ammonia. Glycine + Tetrahydrofolate + NAD+ <=> 5,10-Methylenetetrahydrofolate + Ammonia + CO2 + NADH + H+ (R01221, EC 1.4.1.27). Catalysed by glycine cleavage system P protein (glycine dehydrogenase) subunit 1: gcvPA (HUB98_10370); glycine cleavage system P protein (glycine dehydrogenase) subunit 2: gcvPB (HUB98_10375); dihydrolipoyl dehydrogenase: lpdA (HUB98_03405), lpdA (HUB98_06715); glycine cleavage system T protein (aminomethyltransferase): gcvT (HUB98_10365); glycine cleavage system H protein: gcvH (HUB98_10360).
  Oxalate => Formate. Oxalate <=> Formate + CO2 (R00522, EC 4.1.1.2). Catalysed by oxalate decarboxylase: HUB98_21780, HUB98_26830.
  L-Glutamate => L-Glutamine. ATP + L-Glutamate + Ammonia <=> ADP + Orthophosphate + L-Glutamine (R00253, EC 6.3.1.2). Catalysed by glutamine synthetase: glnA (HUB98_25510), glnA (HUB98_04105).
  D-Glycerate <=> 2-Hydroxy-3-oxopropanoate. D-Glycerate + NAD+ <=> 2-Hydroxy-3-oxopropanoate + NADH + H+ (R01745, EC 1.1.1.60). Catalysed by 2-hydroxy-3-oxopropionate reductase: garR (HUB98_02430).
  D-Glycerate <=> 2-Hydroxy-3-oxopropanoate. D-Glycerate + NADP+ <=> 2-Hydroxy-3-oxopropanoate + NADPH + H+ (R01747, EC 1.1.1.60). Catalysed by 2-hydroxy-3-oxopropionate reductase: garR.
  Acetate => Acetyl-CoA. ATP + Acetate + CoA <=> AMP + Diphosphate + Acetyl-CoA (R00235, EC 6.2.1.1). Catalysed by acetyl-CoA synthetase: HUB98_00470, acsA (HUB98_07650).
  4-Hydroxy-2-oxoglutarate <=> Pyruvate + Glyoxylate (R00470, EC 4.1.3.42). Catalysed by 2-dehydro-3-deoxyphosphogluconate aldolase / (4S)-4-hydroxy-2-oxoglutarate aldolase: HUB98_10460, HUB98_12780, HUB98_15980.
  N-Formylderivatives => Formate. 10-Formyltetrahydrofolate + H2O <=> Formate + Tetrahydrofolate (R00944, EC 3.5.1.10). Catalysed by formyltetrahydrofolate deformylase: purU (HUB98_23760).

Name of this pathway: Glyoxylate and dicarboxylate metabolism - Paenibacillus barcinonensis
KEGG pathway pbac00630
Class: Metabolism > Carbohydrate metabolism

Modules complete in this genome:
  Glycine cleavage system (M00621)
